Phospholipid metabolism in Acetobacter ascendens

Class: Lipid metabolism. Proteins placed by automatic annotation (unreviewed entries).

Member: acyl phosphate:glycerol-3-phosphate acyltransferase (EC 2.3.1.275). Genes: plsY (A4S02_01820, A0A1D8QTP4)
  an acyl phosphate + sn-glycerol 3-phosphate = a 1-acyl-sn-glycero-3-phosphate + phosphate [RHEA:34075]
Member: phosphate acyltransferase (EC 2.3.1.274). Genes: plsX (A4S02_06725, A0A1D8QW09)
  a fatty acyl-[ACP] + phosphate = an acyl phosphate + holo-[ACP] [RHEA:42292]
